A KEGG organism pathway
Organism: Candidatus Nitrosoglobus terrae (Prokaryotes > Bacteria > other Gammaproteobacteria > Nitrosoglobus)
The steps and any description are KEGG's general ones. This genome's genes are matched to them by orthology.

Reactions:
* Acetyl phosphate <=> Acetate. ATP + Acetate <=> ADP + Acetyl phosphate (R00315, EC 2.7.2.1). Catalysed by acetate kinase: TAO_1344.
* Taurine => 5-L-Glutamyl-taurine. (5-L-Glutamyl)-peptide + Taurine <=> Peptide + 5-L-Glutamyl-taurine (R01687, EC 2.3.2.2). Catalysed by gamma-glutamyltranspeptidase / glutathione hydrolase: TAO_1565.

Name of this pathway: Taurine and hypotaurine metabolism - Candidatus Nitrosoglobus terrae
KEGG pathway ntt00430
Class: Metabolism > Metabolism of other amino acids
